One subsystem of AGORA2 Brochothrix thermosphacta DSM 20171, a genome-scale metabolic model of Brochothrix thermosphacta DSM 20171, version 2.01: 3 reactions and 4 genes.

reaction | equation | compartment | EC | gene rule | PMID
6, 7-Dihydropteridine Reductase | 6,7-dihydrobiopterin + proton + Nicotinamide adenine dinucleotide - reduced -> Nicotinamide adenine dinucleotide + 5,6,7,8-tetrahydrobiopterin | cytosol | 1.5.1.34 | g.240107.CDS.1705 or g.240107.CDS.1202 | -
GTP Cyclohydrolase I | GTP + Water -> 7,8-dihydroneopterin 3-triphosphate(4-) + Formate + proton | cytosol | 3.5.4.16 | g.240107.CDS.1471 or g.240107.CDS.2067 | -
NADPH:6, 7-Dihydropteridine Oxidoreductase Ec:1.5.1.34 | 6,7-dihydrobiopterin + proton + Nicotinamide adenine dinucleotide phosphate - reduced -> Nicotinamide adenine dinucleotide phosphate + 5,6,7,8-tetrahydrobiopterin | cytosol | - | g.240107.CDS.1202 or g.240107.CDS.1705 | -

Genes: g.240107.CDS.1705, g.240107.CDS.1202, g.240107.CDS.1471, g.240107.CDS.2067

Subsystem: Tetrahydrobiopterin metabolism